Secondary metabolism > terpenoids > carotenoid biosynthesis > xanthophylls > carotenoid hydroxylase activities > carotenoid epsilon-ring hydroxylase (LUT1)
Citrus clementina, MapMan bin assignment (PLAZA 5.0)

Identifier: 9.1.6.2.1.3
Parent bin: Secondary metabolism > terpenoids > carotenoid biosynthesis > xanthophylls > carotenoid hydroxylase activities

Genes assigned to this bin (1):
- LOC18038036 (carotene epsilon-monooxygenase, chloroplastic)
